D-Amino acid metabolism - Deinococcus proteolyticus
KEGG pathway dpt00470
Organism: Deinococcus proteolyticus (Prokaryotes > Bacteria > Deinococcota > Deinococcus)
Projected from a reference pathway through KEGG orthologs, so not all of it need apply to this organism.
Class: Metabolism > Metabolism of other amino acids

Reactions:
  cis-4-Hydroxy-D-proline => 1-Pyrroline-4-hydroxy-2-carboxylate. cis-4-Hydroxy-D-proline + Acceptor <=> 1-Pyrroline-4-hydroxy-2-carboxylate + Reduced acceptor (R11428, EC 1.5.99.-). Catalysed by D-hydroxyproline dehydrogenase subunit beta: Deipr_0591.
  L-Alanine <=> D-Alanine (R00401, EC 5.1.1.1). Catalysed by alanine racemase: Deipr_0733.
  D-Alanine => D-Alanyl-D-alanine. ATP + 2 D-Alanine <=> ADP + Orthophosphate + D-Alanyl-D-alanine (R01150, EC 6.3.2.4). Catalysed by D-alanine-D-alanine ligase: Deipr_1328.
  D-Glutamine => D-Glutamate. D-Glutamine + H2O <=> D-Glutamate + Ammonia (R01579, EC 3.5.1.2). Catalysed by phosphoribosylformylglycinamidine synthase subunit PurQ / glutaminase: Deipr_0192.
  D-Glutamate => UDP-N-acetylmuramoyl-L-alanyl-D-glutamate. ATP + UDP-N-acetylmuramoyl-L-alanine + D-Glutamate <=> ADP + Orthophosphate + UDP-N-acetylmuramoyl-L-alanyl-D-glutamate (R02783, EC 6.3.2.9). Catalysed by UDP-N-acetylmuramoylalanine--D-glutamate ligase: Deipr_1229.
  N-Acetyl-D-glutamate <=> N-Acetyl-L-glutamate (R13097, EC 5.1.1.25). Catalysed by L-Ala-D/L-Glu epimerase / N-acetyl-D-glutamate racemase: Deipr_0951.
  L-Glutamate <=> D-Glutamate (R00260, EC 5.1.1.3). Catalysed by glutamate racemase: Deipr_1959, Deipr_1411.
  L-Ornithine <=> D-Ornithine (R00672, EC 5.1.1.12). Catalysed by ornithine racemase: Deipr_1903.
  meso-2,6-Diaminoheptanedioate => L-Lysine. meso-2,6-Diaminoheptanedioate <=> L-Lysine + CO2 (R00451, EC 4.1.1.20). Catalysed by diaminopimelate decarboxylase: Deipr_0627, Deipr_1375.
